# RNA processing > RNA surveillance > exosome complex > associated co-factor activities > Nuclear Exosome Targeting (NEXT) activation complex > component RBM7

Organism: Trifolium pratense
Source: MapMan bin assignment (PLAZA 5.0)

Genes assigned to this bin (1):
- TPR.G1761

Identifier: 16.4.1.2.3.2
Parent bin: RNA processing > RNA surveillance > exosome complex > associated co-factor activities > Nuclear Exosome Targeting (NEXT) activation complex
